Fatty acids biosynthesis in Halobacillus halophilus DSM 2266

Genome GCF_000284515.1 (Bacilli); 15 of 15 orthologous groups present.

- AccA, Acetyl-CoA carboxylase alpha subunit (COG0825; EC 6.4.1.2): HBHAL_RS13520 (WP_014643998.1, 320 aa)
- AccB, Biotin carboxyl carrier protein (COG0511): HBHAL_RS10585 (WP_014643402.1, 70 aa), HBHAL_RS12080 (WP_014643714.1, 167 aa)
- AccC, Biotin carboxylase (COG0439; EC 6.3.4.14): HBHAL_RS03480 (WP_014641959.1, 419 aa), HBHAL_RS14045 (WP_014644107.1, 447 aa)
- AccD, Acetyl-CoA carboxylase beta subunit (COG0777; EC 6.4.1.2): HBHAL_RS13525 (WP_014643999.1, 286 aa)
- FabD, Malonyl CoA-acyl carrier protein transacylase (COG0331; EC 2.3.1.39): HBHAL_RS09800 (WP_014643240.1, 313 aa)
- FabH, 3-oxoacyl-[acyl-carrier-protein] synthase III (COG0332; EC 2.3.1.41;EC 2.3.1.180): HBHAL_RS06450 (WP_014642546.1, 310 aa)
- FabG, 3-oxoacyl-[acyl-carrier-protein] reductase (COG1028; EC 1.1.1.100): HBHAL_RS01475 (WP_014641556.1, 266 aa), HBHAL_RS02220 (WP_014641694.1, 274 aa), HBHAL_RS02725 (WP_041601169.1, 254 aa), HBHAL_RS02745 (WP_014641806.1, 257 aa), HBHAL_RS02765 (WP_041601170.1, 259 aa), HBHAL_RS03525 (WP_197536712.1, 251 aa), HBHAL_RS03600 (WP_014641984.1, 260 aa), HBHAL_RS03620 (WP_014641987.1, 256 aa), HBHAL_RS04000 (WP_014642068.1, 259 aa), HBHAL_RS04525 (WP_014642178.1, 246 aa), HBHAL_RS05115 (WP_014642296.1, 258 aa), HBHAL_RS05765 (WP_014642405.1, 252 aa), HBHAL_RS07690 (WP_014642790.1, 287 aa), HBHAL_RS07920 (WP_014642842.1, 286 aa), HBHAL_RS07950 (WP_041601273.1, 258 aa), HBHAL_RS08625 (WP_014642991.1, 249 aa), HBHAL_RS08785 (WP_014643026.1, 255 aa), HBHAL_RS09680 (WP_014643214.1, 258 aa), HBHAL_RS09805 (WP_014643241.1, 246 aa), HBHAL_RS10295 (WP_014643342.1, 238 aa), HBHAL_RS10905 (WP_014643470.1, 255 aa), HBHAL_RS13610 (WP_014644016.1, 252 aa), HBHAL_RS14540 (WP_014644209.1, 233 aa), HBHAL_RS15545 (WP_014644416.1, 263 aa), HBHAL_RS16335 (WP_014644583.1, 247 aa), HBHAL_RS19030 (WP_014645157.1, 255 aa), HBHAL_RS20145 (WP_014645380.1, 289 aa)
- FabA, 3-hydroxymyristoyl/3-hydroxydecanoyl-[acyl carrier protein] dehydratase (COG0764; EC 4.2.1.59): HBHAL_RS17335 (WP_014644805.1, 140 aa)
- FabI, Enoyl-[acyl-carrier-protein] reductase (COG0623; EC 1.3.1.9): HBHAL_RS03820 (WP_014642029.1, 259 aa), HBHAL_RS06665 (WP_014642593.1, 259 aa)
- FabB, 3-oxoacyl-[acyl-carrier-protein] synthase (COG0304; EC 2.3.1.41): HBHAL_RS06455 (WP_014642547.1, 413 aa)
- PaaJ, Acetyl-CoA acetyltransferase (COG0183; EC 2.3.1.9): HBHAL_RS02750 (WP_014641807.1, 390 aa), HBHAL_RS02815 (WP_014641820.1, 394 aa), HBHAL_RS05120 (WP_014642297.1, 392 aa), HBHAL_RS14365 (WP_014644175.1, 391 aa), HBHAL_RS17615 (WP_014644865.1, 395 aa), HBHAL_RS19035 (WP_014645158.1, 386 aa)
- FadB, 3-hydroxyacyl-CoA dehydrogenase (COG1250; EC 1.1.1.35): HBHAL_RS04005 (WP_014642069.1, 290 aa), HBHAL_RS14370 (WP_014644176.1, 799 aa), HBHAL_RS15990 (WP_014644507.1, 314 aa), HBHAL_RS17610 (WP_014644864.1, 283 aa)
- CaiD, Enoyl-CoA hydratase/carnithine racemase (COG1024; EC 4.2.1.17;EC 4.2.1.149): HBHAL_RS04030 (WP_014642074.1, 261 aa), HBHAL_RS05985 (WP_014642449.1, 256 aa), HBHAL_RS09135 (WP_223254275.1, 257 aa), HBHAL_RS10595 (WP_014643404.1, 260 aa), HBHAL_RS13305 (WP_014643952.1, 257 aa), HBHAL_RS14370 (WP_014644176.1, 799 aa)
- CaiA, Acyl-CoA dehydrogenase (COG1960; EC 1.3.99.-): HBHAL_RS01530 (WP_014641570.1, 386 aa), HBHAL_RS02720 (WP_014641801.1, 389 aa), HBHAL_RS02740 (WP_014641805.1, 409 aa), HBHAL_RS02800 (WP_041601525.1, 402 aa), HBHAL_RS02810 (WP_014641819.1, 383 aa), HBHAL_RS03995 (WP_014642067.1, 403 aa), HBHAL_RS04025 (WP_014642073.1, 590 aa), HBHAL_RS04470 (WP_014642167.1, 397 aa), HBHAL_RS10570 (WP_014643399.1, 380 aa), HBHAL_RS14360 (WP_014644174.1, 593 aa), HBHAL_RS14790 (WP_014644257.1, 553 aa), HBHAL_RS17600 (WP_014644862.1, 379 aa), HBHAL_RS17605 (WP_014644863.1, 381 aa), HBHAL_RS19040 (WP_014645159.1, 382 aa)
- AcpP, Acyl carrier protein (COG0236): HBHAL_RS09810 (WP_014643242.1, 77 aa)
